One subsystem of KBase model GCF_001189535.1, a genome-scale metabolic model of Arsenicicoccus sp. oral taxon 190: 14 reactions and 9 genes.
The model file names no subsystems; reactions are grouped by the subsystem or pathway that their identifiers have in BiGG, VMH, KEGG or MetaCyc, so a group may be only a fragment of its pathway.

- H2O + Nicotinamide ribonucleotide => Phosphate + N-Ribosylnicotinamide in the cytosol. Nicotinamide ribonucleotide phosphohydrolase (EC 3.1.3.5), encoded by ADJ73_RS09540.
- Phosphate + N-Ribosylnicotinamide <=> H+ + Nicotinamide + Ribose 1-phosphate in the cytosol. N-Ribosylnicotinamide:orthophosphate ribosyltransferase (EC 2.4.2.1), encoded by ADJ73_RS16050.
- H2O + Nicotinamide => NH3 + Niacin in the cytosol. Nicotinamide amidohydrolase (EC 3.5.1.19, 3.5.1.4), encoded by ADJ73_RS09340.
- Phosphate + Nicotinate D-ribonucleoside <=> H+ + Niacin + Ribose 1-phosphate in the cytosol. Nicotinate D-ribonucleoside:orthophosphate ribosyltransferase (EC 2.4.2.1), encoded by ADJ73_RS16050.
- PPi + Nicotinate ribonucleotide <=> PRPP + Niacin in the cytosol. Nicotinate D-ribonucleotide:diphosphate phosphoribosyltransferase (EC 2.4.2.11), encoded by ADJ73_RS09345.
- H+ + PRPP + Quinolinate => CO2 + PPi + Nicotinate ribonucleotide in the cytosol. Nicotinate-nucleotide:pyrophosphate phosphoribosyltransferase (carboxylating) (EC 2.4.2.19), no gene assigned.
- H2O + Nicotinate ribonucleotide => Phosphate + Nicotinate D-ribonucleoside in the cytosol. Nicotinate D-ribonucleotide phosphohydrolase (EC 3.1.3.5), encoded by ADJ73_RS09540.
- ATP + Nicotinate ribonucleotide <=> PPi + Deamido-NAD in the cytosol. ATP:nicotinamide-nucleotide adenylyltransferase (EC 2.7.7.1, 2.7.7.18), encoded by ADJ73_RS10180.
- H2O + ATP + L-Glutamine + Deamido-NAD => NAD + PPi + AMP + L-Glutamate + 2 H+ in the cytosol. Deamido-NAD+:L-glutamine amido-ligase (AMP-forming) (EC 6.3.5.1), encoded by ADJ73_RS03535.
- ATP + NH3 + Deamido-NAD => NAD + PPi + AMP + 2 H+ in the cytosol. deamido-NAD+:ammonia ligase (AMP-forming) (EC 6.3.1.5, 6.3.5.1), encoded by ADJ73_RS03535.
- NAD + NADPH <=> NADH + NADP in the cytosol. NADPH:NAD+ oxidoreductase (B-specific) (EC 1.6.1.1, 1.6.1.2, 1.6.1.3), encoded by ADJ73_RS02765 or ADJ73_RS02760.
- ATP + NAD <=> NADP + ADP + H+ in the cytosol. ATP:NAD+ 2'-phosphotransferase (EC 2.7.1.23), encoded by ADJ73_RS10945.
- NADP + L-Aspartate => NADPH + 2 H+ + Iminoaspartate in the cytosol. L-aspartate:NADP+ oxidoreductase (deaminating) (EC 1.4.1.21), no gene assigned.
- Glycerone-phosphate + Iminoaspartate => 2 H2O + Phosphate + Quinolinate in the cytosol. glycerone phosphate:iminosuccinate alkyltransferase (cyclizing) (EC 2.5.1.72), no gene assigned.

Subsystem: Nicotinate and nicotinamide metabolism